One subsystem of EMBL GEMs Streptomyces scabiei 87 22, a genome-scale metabolic model of Streptomyces scabiei 87 22: 4 reactions and 6 genes.
The model file names no subsystems; reactions are grouped by the subsystem or pathway that their identifiers have in BiGG, VMH, KEGG or MetaCyc, so a group may be only a fragment of its pathway.

1. Betaine-aldehyde dehydrogenase, EC 1.2.1.8
   Betaine aldehyde + H2O + NAD+ → Glycine betaine + 2 H+ + NADH  (cytosol)
   Genes: WP_012998826.1 or ACSCB3_RS08445 [WP_013005112_1] or WP_013005515.1

2. L-cysteine, EC 4.2.1.22
   Hydrogen sulfide + L-Serine → L-Cysteine + H2O  (cytosol)
   Genes: ACSCB3_RS41335 [WP_012998465_1]

3. Glycine-cleavage complex, EC 1.4.4.2
   Glycine + H+ + Lipoylprotein → CO2 + S Aminomethyldihydrolipoylprotein  (cytosol)
   Genes: WP_013005136.1

4. SER AL, EC 4.3.1.19
   L-Serine → H+ + Pyruvate + Ammonia  (cytosol)
   Genes: ACSCB3_RS39985 [WP_037726688_1]

Genes: WP_012998826.1, ACSCB3_RS08445, WP_013005515.1, ACSCB3_RS41335, WP_013005136.1, ACSCB3_RS39985

Subsystem: Glycine, serine and threonine metabolism